NAD(+) biosynthesis in Pseudoroseicyclus aestuarii

Class: Cofactor biosynthesis. Proteins placed by automatic annotation (unreviewed entries).

Sub-pathway: nicotinate D-ribonucleotide from nicotinate
Step 1 of 1: nicotinate phosphoribosyltransferase (EC 6.3.4.21). Genes: pncB (DFP88_10299, A0A318SRK2)
  5-phospho-alpha-D-ribose 1-diphosphate + nicotinate + ATP + H2O = nicotinate beta-D-ribonucleotide + ADP + phosphate + diphosphate [RHEA:36163]

Sub-pathway: deamido-NAD(+) from nicotinate D-ribonucleotide
Step 1 of 1: nicotinate-nucleotide adenylyltransferase (EC 2.7.7.18). Genes: nadD (DFP88_102622, A0A318SWN9)
  nicotinate beta-D-ribonucleotide + ATP + H(+) = deamido-NAD(+) + diphosphate [RHEA:22860]

Sub-pathway: NAD(+) from deamido-NAD(+) (L-Gln route)
Step 1 of 1: NAD(+) synthase (glutamine-hydrolyzing) (EC 6.3.5.1). Genes: nadE (DFP88_102291, A0A318SRC6)
  deamido-NAD(+) + L-glutamine + ATP + H2O = L-glutamate + AMP + diphosphate + NAD(+) + H(+) [RHEA:24384]
